Organism: Lactuca sativa
Source: LettuceCyc enzyme list, placed on PMN pathways by enzyme name (computationally predicted pathway/genome database)

Steps:
1. glycine + a tetrahydrofolate + NAD+ => a 5,10-methylenetetrahydrofolate + ammonium + CO2 + NADH (EC 1.4.1.27)
   enzyme: gcv system, encoded by LSAT_1_V5_GN_2_63701, LSAT_1_V5_GN_3_103280
2. glycine + a 5,10-methylenetetrahydrofolate + H2O <=> L-serine + a tetrahydrofolate (EC 2.1.2.1)
   enzyme: 5,10-methylenetetrahydrofolate:glycine hydroxymethyltransferase, encoded by LSAT_1_V5_GN_2_47601, LSAT_1_V5_GN_5_158061, LSAT_1_V5_GN_5_105641, LSAT_1_V5_GN_5_152721, LSAT_1_V5_GN_3_26361, LSAT_1_V5_GN_6_107121, LSAT_1_V5_GN_7_78961, LSAT_1_V5_GN_1_45821, LSAT_1_V5_GN_4_156361
3. L-serine => pyruvate + ammonium (EC 4.3.1.17)
   enzyme: L-serine deaminase, encoded by LSAT_1_V5_GN_3_7600

Genes (12): LSAT_1_V5_GN_2_63701, LSAT_1_V5_GN_3_103280, LSAT_1_V5_GN_2_47601, LSAT_1_V5_GN_5_158061, LSAT_1_V5_GN_5_105641, LSAT_1_V5_GN_5_152721, LSAT_1_V5_GN_3_26361, LSAT_1_V5_GN_6_107121, LSAT_1_V5_GN_7_78961, LSAT_1_V5_GN_1_45821, LSAT_1_V5_GN_4_156361, LSAT_1_V5_GN_3_7600

The pathway described above is: glycine degradation

Identifier: PWY0-1608
Pathway class: Glycine Degradation
Evidence in the reference record: experimental
